Organism: Porcincola intestinalis. Proteins placed by automatic annotation (unreviewed entries).

Sub-pathway: L-leucine from 3-methyl-2-oxobutanoate
Step 1 of 4: 2-isopropylmalate synthase (EC 2.3.3.13). Genes: leuA (FYJ35_03910, A0A6L5X3L0)
  3-methyl-2-oxobutanoate + acetyl-CoA + H2O = (2S)-2-isopropylmalate + CoA + H(+) [RHEA:21524]
Step 2 of 4: 3-isopropylmalate dehydratase (EC 4.2.1.33). Genes: leuC (FYJ35_10975, A0A6L5X804), leuD (FYJ35_10980, A0A6L5X9V8)
  (2R,3S)-3-isopropylmalate = (2S)-2-isopropylmalate [RHEA:32287]
Step 3 of 4: 3-isopropylmalate dehydrogenase (EC 1.1.1.85). Genes: leuB (FYJ35_03820, A0A6L5X3W7)
  (2R,3S)-3-isopropylmalate + NAD(+) = 4-methyl-2-oxopentanoate + CO2 + NADH [RHEA:32271]
Step 4 of 4: branched-chain-amino-acid transaminase (EC 2.6.1.42). Genes: FYJ35_07665 (A0A6L5X3Y7)
  L-leucine + 2-oxoglutarate = 4-methyl-2-oxopentanoate + L-glutamate [RHEA:18321]
  L-valine + 2-oxoglutarate = 3-methyl-2-oxobutanoate + L-glutamate [RHEA:24813]
  L-isoleucine + 2-oxoglutarate = (S)-3-methyl-2-oxopentanoate + L-glutamate [RHEA:24801]

Pathway: L-leucine biosynthesis (amino-acid biosynthesis) in Porcincola intestinalis.
